CTP biosynthesis via de novo pathway in Talaromyces rugulosus

Class: Pyrimidine metabolism. Proteins placed by automatic annotation (unreviewed entries).

Sub-pathway: CTP from UDP
Step 2 of 2: CTP synthase (glutamine hydrolyzing) (EC 6.3.4.2). Genes: TRUGW13939_00191 (A0A7H8QGR6), TRUGW13939_10577 (A0A7H8RBB7)
  UTP + L-glutamine + ATP + H2O = CTP + L-glutamate + ADP + phosphate + 2 H(+) [RHEA:26426]
